Phytohormones > cytokinin > synthesis > cytokinin phosphoribohydrolase
Arabidopsis thaliana, MapMan bin assignment (Mercator4 X4, Ensembl Plants 39)

Identifier: 11.4.1.2
Parent bin: Phytohormones > cytokinin > synthesis

Genes assigned to this bin (8):
- LOG6 (lysine decarboxylase family protein)
- LOG2
- LOG8 (Putative lysine decarboxylase family protein)
- LOG4 (Putative lysine decarboxylase family protein)
- LOG3 (lysine decarboxylase family protein)
- LOG1 (Putative lysine decarboxylase family protein)
- LOG9 (Putative lysine decarboxylase family protein)
- LOG5 (Putative lysine decarboxylase family protein)
